Polypeptide chain elongation in Micromonospora humi

Class: Protein biosynthesis. Proteins placed by automatic annotation (unreviewed entries).

Other members. Genes: efp (GA0070213_11177, A0A1C5JHH3)
